Protein biosynthesis > ribosome biogenesis > small ribosomal subunit (SSU) > SSU processome > pre-40S ribosomal subunit nuclear assembly > UtpC module > assembly factor (RRP7)
Manihot esculenta, MapMan bin assignment (MapMan store resource 540)

Identifier: 17.1.3.2.1.4.2
Parent bin: Protein biosynthesis > ribosome biogenesis > small ribosomal subunit (SSU) > SSU processome > pre-40S ribosomal subunit nuclear assembly > UtpC module

Genes assigned to this bin (1):
- LOC110600985 (ribosomal RNA-processing protein 7 homolog A)
